Menaquinone biosynthesis in Phenylobacterium hankyongense

Class: Quinol/quinone metabolism. Proteins placed by automatic annotation (unreviewed entries).

Sub-pathway: menaquinol from 1,4-dihydroxy-2-naphthoate
Step 2 of 2: demethylmenaquinone methyltransferase (EC 2.1.1.163); 2-methoxy-6-polyprenyl-1,4-benzoquinol methylase (EC 2.1.1.201). Genes: ubiE (DJ021_06800, A0A328AWR8)
  a 2-demethylmenaquinol + S-adenosyl-L-methionine = a menaquinol + S-adenosyl-L-homocysteine + H(+) [RHEA:42640]
  a 2-methoxy-6-(all-trans-polyprenyl)benzene-1,4-diol + S-adenosyl-L-methionine = a 5-methoxy-2-methyl-3-(all-trans-polyprenyl)benzene-1,4-diol + S-adenosyl-L-homocysteine + H(+) [RHEA:28286]
